MapMan bin: External stimuli response
Species: Beta vulgaris subsp. vulgaris
Database: MapMan bin assignment (MapMan store resource 534)
Identifier: 26
Child terms with annotated genes: External stimuli response > light (45); External stimuli response > symbiont (15); External stimuli response > virus (15); External stimuli response > multi-stress (1); External stimuli response > carbon dioxide (4); External stimuli response > gravity (13); External stimuli response > temperature (20); External stimuli response > drought (2); External stimuli response > salinity (11); External stimuli response > toxic compounds (16); External stimuli response > damage (5); External stimuli response > pathogen (80)

External stimuli response > light (45):
bv1_003520_hmcf bv1_009090_emoj bv1_012190_rzko bv1_014620_pnwp bv2_034990_twny bv2_041440_ihyp bv2_042860_ixzz bv3_049090_cxmm bv3_054250_iytt bv3_056750_gpsu bv3_060900_tcwq bv3_064570_wjju bv3_065070_ixyi bv3_070510_azad bv4_079320_gsmr bv4_097290_mknp bv5_099340_kckq bv5_109820_hfsw bv5_110950_cnxp bv5_111640_txnz bv5_113160_mzap bv5_115830_yjii bv5_126680_zcmn bv6_132500_pceq bv6_140160_fnct
bv6_141490_ncmt bv6_149840_tdcj bv6_154070_dnnd bv6_154670_kfaj bv6_154770_kcxz bv6_155050_yefe bv7_159520_mznz bv7_163960_fsog bv7_167440_jfxh bv7_168260_jzca bv7_172860_jqds bv7_174900_kkgj bv8_181440_dgqf bv8_185250_oakx bv8_198410_uhfk bv9_204280_xomu bv9_206360_oyao bv9_216030_imyp bv9_217290_hqxy bv_009730_sjwa

External stimuli response > symbiont (15):
- bv1_020680_ftta
- bv1_020990_cdhg
- bv2_038630_zdog
- bv3_068470_jamk
- bv4_070980_cnzx
- bv4_079920_xuwp
- bv5_125870_rycp
- bv6_138000_szwx
- bv6_138010_ehow
- bv6_138020_hfkk
- bv6_138030_hrck
- bv6_141580_ozim
- bv6_144160_zztn
- bv6_145140_chao
- bv9_212510_nzxz

External stimuli response > virus (15):
- bv1_012870_icuy
- bv1_018780_jjpk
- bv2_039210_eqyc
- bv3_048260_rmfk
- bv4_077480_fxtu
- bv4_087850_txyd
- bv5_106530_jmpi
- bv5_106610_otcj
- bv6_128240_jacf
- bv6_132160_wznq
- bv7_166720_ncsh
- bv8_200430_itic
- bv9_215050_qocg
- bv9_220950_fusz
- bv_006690_odwx

External stimuli response > multi-stress (1):
bv6_127750_mknh

External stimuli response > carbon dioxide (4):
bv5_099370_fxzj, bv5_101800_htur, bv5_116850_przj, bv9_218570_fxdy

External stimuli response > gravity (13):
- bv6_128210_fjig
- bv_001560_znmg
- bv_009460_xahe
- bv6_131140_qtao
- bv6_155430_mfkk
- bv1_011230_ensg
- bv7_169760_mawi
- bv6_147810_zhoy
- bv7_162370_jtkp
- bv6_150430_qwnz
- bv6_152940_miai
- bv9_221600_fznw
- bv3_057810_jijh

External stimuli response > temperature (20):
- bv3_049480_mpyx
- bv_036120_eekj
- bv6_130540_zmud
- bv5_103910_hqhp
- bv5_106800_reui
- bv5_123390_quig
- bv1_000650_phuh
- bv6_151970_gufi
- bv5_101120_supk
- bv3_066590_ignp
- bv1_013610_atgu
- bv5_113380_euwo
- bv9_214350_towm
- bv3_049720_frmg
- bv_005760_oagu
- bv2_031280_uige
- bv_005890_tddx
- bv3_056050_fyzs
- bv3_054250_iytt
- bv2_039750_emzc

External stimuli response > drought (2):
bv2_035540_ssmj, bv5_127120_xqhw

External stimuli response > salinity (11):
bv8_195410_iqhg, bv6_146750_xfqj, bv3_051930_cpmt, bv_006970_jqxr, bv7_173930_nmpy, bv_006980_xepw, bv6_131830_sjdh, bv6_144010_ryau, bv2_027640_nymw, bv1_005170_piut, bv8_194320_yard

External stimuli response > toxic compounds (16):
bv1_000270_qwdp, bv1_016480_prnw, bv2_036650_ytuc, bv2_036670_ixed, bv4_096800_uhom, bv5_110260_fctf, bv6_130490_iccr, bv6_153720_yppe, bv7_165290_fcau, bv7_165310_cxmo, bv7_165320_ohkf, bv7_175450_zrwk, bv7_179010_qhrr, bv8_187450_fcak, bv9_214260_qngj, bv9_215580_aasm

External stimuli response > damage (5):
- bv6_139350_iwuj
- bv1_021450_pxzj
- bv8_188990_ghuf
- bv4_074780_twop
- bv7_174100_nxfd

External stimuli response > pathogen (80):
- bv1_013490_pfgp
- bv1_020530_anpy
- bv1_020540_ffkj
- bv1_021420_nhrm
- bv1_021950_mggg
- bv1_021970_yuak
- bv1_022890_iikq
- bv2_034370_zaaa
- bv2_041800_zmoa
- bv2_041830_atex
- bv2_044380_kedt
- bv2_045290_kfnw
- bv2_045990_dtgq
- bv3_050680_refk
- bv3_050690_qnkw
- bv3_053170_ppah
- bv3_057750_kgww
- bv3_060700_pfzp
- bv3_060710_pkjc
- bv3_060720_dkyr
- bv3_060730_xzyi
- bv3_060740_mupo
- bv3_060750_yrdi
- bv3_060780_dpcs
- bv3_062960_chhy
- bv3_063590_iwys
- bv3_065750_tsee
- bv3_067530_akxu
- bv4_076040_nyfc
- bv4_076410_wwmd
- bv4_076420_xtmr
- bv4_076450_fddo
- bv4_076460_gaih
- bv4_076470_axjc
- bv4_076640_ucnj
- bv4_078650_rzmp
- bv4_084090_emej
- bv4_084100_eume
- bv4_088310_wsns
- bv4_088320_fwja
- bv4_088330_aknt
- bv4_088340_qgmd
- bv4_092000_neqc
- bv4_092030_ufci
- bv5_101540_yndf
- bv5_108610_jmxs
- bv5_108620_fzej
- bv5_111120_khxa
- bv5_111200_catn
- bv5_114100_nsqa
- bv5_115740_usof
- bv5_115750_kuem
- bv5_115760_amss
- bv5_115780_eato
- bv5_115790_xndk
- bv5_115800_yesy
- bv5_116030_pama
- bv5_116330_cygp
- bv5_119560_weiw
- bv6_127470_ijaz
- bv6_150170_oqyr
- bv6_155950_ksro
- bv7_157730_wzhn
- bv7_158010_kchi
- bv7_162090_dort
- bv7_165350_zxxg
- bv7_166430_zjey
- bv7_173800_yxri
- bv7_175500_pqun
- bv8_198710_frcp
- bv8_199180_orei
- bv8_199830_hjkp
- bv8_201360_snhm
- bv9_203570_geqf
- bv9_212820_ihpx
- bv9_212860_gqnp
- bv_001370_wxdy
- bv_002600_mhch
- bv_003800_jpdz
- bv_012640_iicn
